Organism: Homo sapiens

Components:
FNTA (Protein farnesyltransferase/geranylgeranyltransferase type-1 subunit alpha, UniProt P49354)
FNTB (Protein farnesyltransferase subunit beta, UniProt P49356)
PGGT1B (Geranylgeranyl transferase type-1 subunit beta, UniProt P53609)
DGKZ (Diacylglycerol kinase zeta, UniProt Q13574)
PTP4A1 (Protein tyrosine phosphatase type IVA 1, UniProt Q93096)
NAP1L4 (Nucleosome assembly protein 1-like 4, UniProt Q99733)

hu.MAP: huMAP3_09074.1
Evidence: machine learning method evidence used in automatic assertion (ECO:0008004)

Complex: Predicted complex DGKZ-FNTA-FNTB-NAP1L4 and others
Complex Portal accession: CPX-18976